Myo-inositol biosynthesis in Camponotus floridanus

Class: Polyol metabolism. Proteins placed by automatic annotation (unreviewed entries).

Sub-pathway: myo-inositol from D-glucose 6-phosphate
Step 1 of 2: inositol-3-phosphate synthase (EC 5.5.1.4). Genes: EAG_05802 (E2A4B2)
  D-glucose 6-phosphate = 1D-myo-inositol 3-phosphate [RHEA:10716]
Step 2 of 2: inositol-phosphate phosphatase (EC 3.1.3.25). Genes: EAG_11942 (E1ZXT3), EAG_07355 (E2AFG4), EAG_07356 (E2AFG5), EAG_07357 (E2AFG6)
  a myo-inositol phosphate + H2O = myo-inositol + phosphate [RHEA:24056]
